ecModel_batch_improved (Yeast-Species-GEMs, ec_Kluyveromyces_lactis_GEM): Carbon metabolism (part 1 of 2)
Organism: Kluyveromyces lactis
209 reactions and 86 genes.

1. dihydroxyacetone kinase, EC 2.7.1.28, 2.7.1.29
   ATP + glycerone → ADP + dihydroxyacetone phosphate + H+  (cytoplasm)
   Genes: Q6CWD8_KLULA

2. triose-phosphate isomerase (No1)
   dihydroxyacetone phosphate + 5.5556e-07 prot_Q6CJG5 → glyceraldehyde 3-phosphate  (cytoplasm)
   Genes: TPIS_KLULA

3. glyceraldehyde-3-phosphate dehydrogenase (No1)
   glyceraldehyde 3-phosphate + NAD + phosphate + 9.5785e-06 prot_Q6CX23 → 1,3-bisphospho-D-glycerate + H+ + NADH  (cytoplasm)
   Genes: G3P2_KLULA

4. diphosphoglyceromutase (No1)
   1,3-bisphospho-D-glycerate + 5.2411e-07 prot_Q6CNK3 → 2,3-bisphospho-D-glyceric acid + H+  (cytoplasm)
   Genes: Q6CNK3_KLULA

5. diphosphoglyceromutase (reversible) (No1)
   2,3-bisphospho-D-glyceric acid + H+ + 5.2411e-07 prot_Q6CNK3 → 1,3-bisphospho-D-glycerate  (cytoplasm)
   Genes: Q6CNK3_KLULA

6. phosphoglycerate kinase (No1)
   1,3-bisphospho-D-glycerate + ADP + 2.8842e-07 prot_P14828 → 3-phosphonato-D-glycerate(3-) + ATP  (cytoplasm)
   Genes: PGK_KLULA

7. phosphoglycerate dehydrogenase (No1)
   3-phosphonato-D-glycerate(3-) + NAD + 8.9318e-07 prot_Q6CTX5 → 3-phospho-hydroxypyruvate + H+ + NADH  (cytoplasm)
   Genes: KLLA0_C09306g [Q6CTX5_KLULA]

8. phosphoserine transaminase, EC 2.6.1.52
   3-phospho-hydroxypyruvate + L-glutamate → 2-oxoglutarate + 3-phospho-serine  (cytoplasm)
   Genes: Q6CUH4_KLULA

9. L-erythro-4-hydroxyglutamate:2-oxoglutarate aminotransferase, EC 2.6.1.1
   2-oxoglutarate + erythro-4-hydroxy-L-glutamic acid → 4-hydroxy-2-oxoglutarate + L-glutamate  (cytoplasm)
   Genes: Q6CJL3_KLULA

10. aspartate transaminase (reversible) (arm)
   L-glutamate + oxaloacetate → pmet_r_0216_REV  (cytoplasm)
   Genes: Q6CJL3_KLULA or Q6CK45_KLULA

11. aspartate transaminase (reversible) (No1)
   4.8393e-07 prot_Q6CJL3 + pmet_r_0216_REV → 2-oxoglutarate + L-aspartate  (cytoplasm)
   Genes: Q6CJL3_KLULA

12. aspartate transaminase (arm)
   2-oxoglutarate + L-aspartate → pmet_r_0216  (cytoplasm)
   Genes: Q6CJL3_KLULA or Q6CK45_KLULA

13. aspartate transaminase (No1)
   pmet_r_0216 + 8.6266e-07 prot_Q6CJL3 → L-glutamate + oxaloacetate  (cytoplasm)
   Genes: Q6CJL3_KLULA

14. malate dehydrogenase, cytoplasmic (reversible), EC 1.1.1.37
   H+ + NADH + oxaloacetate → (S)-malate + NAD  (cytoplasm)
   Genes: Q6CP51_KLULA

15. malate dehydrogenase, cytoplasmic, EC 1.1.1.37
   (S)-malate + NAD → H+ + NADH + oxaloacetate  (cytoplasm)
   Genes: Q6CP51_KLULA

16. phosphoenolpyruvate carboxykinase (No1)
   ATP + oxaloacetate + 7.3099e-06 prot_O43112 → ADP + CO2 + phosphoenolpyruvate  (cytoplasm)
   Genes: PCKA_KLULA

17. pyruvate kinase (No1)
   ADP + H+ + phosphoenolpyruvate + 1.1973e-06 prot_Q875M9 → ATP + pyruvate  (cytoplasm)
   Genes: KPYK_KLULA

18. pyruvate carboxylase (No1)
   ATP + bicarbonate + pyruvate + 4.6296e-06 prot_Q6CUD3 → ADP + H+ + oxaloacetate + phosphate  (cytoplasm)
   Genes: KLLA0_C05764g [Q6CUD3_KLULA]

19. enolase (reversible) (No1)
   H2O + phosphoenolpyruvate + 8.1531e-06 prot_Q70CP7 → 2-phospho-D-glyceric acid  (cytoplasm)
   Genes: ENO_KLULA

20. enolase (No1)
   2-phospho-D-glyceric acid + 1.2077e-06 prot_Q70CP7 → H2O + phosphoenolpyruvate  (cytoplasm)
   Genes: ENO_KLULA

21. phosphoglycerate mutase (reversible) (arm)
   2-phospho-D-glyceric acid → pmet_r_0893_REV  (cytoplasm)
   Genes: KLLA0_C06908g [Q6CU83_KLULA] or Q6CNK3_KLULA

22. phosphoglycerate mutase (reversible) (No1)
   5.2411e-07 prot_Q6CU83 + pmet_r_0893_REV → 3-phosphonato-D-glycerate(3-)  (cytoplasm)
   Genes: KLLA0_C06908g [Q6CU83_KLULA]

23. phosphoglycerate mutase (arm)
   3-phosphonato-D-glycerate(3-) → pmet_r_0893  (cytoplasm)
   Genes: KLLA0_C06908g [Q6CU83_KLULA] or Q6CNK3_KLULA

24. phosphoglycerate mutase (No1)
   pmet_r_0893 + 5.2411e-07 prot_Q6CU83 → 2-phospho-D-glyceric acid  (cytoplasm)
   Genes: KLLA0_C06908g [Q6CU83_KLULA]

25. phosphoglycerate mutase (No2)
   5.2411e-07 prot_Q6CNK3 + pmet_r_0893 → 2-phospho-D-glyceric acid  (cytoplasm)
   Genes: Q6CNK3_KLULA

26. phosphoglycerate kinase (reversible) (No1)
   3-phosphonato-D-glycerate(3-) + ATP + 7.8468e-07 prot_P14828 → 1,3-bisphospho-D-glycerate + ADP  (cytoplasm)
   Genes: PGK_KLULA

27. glyceraldehyde-3-phosphate dehydrogenase (reversible) (No1)
   1,3-bisphospho-D-glycerate + H+ + NADH + 3.7742e-06 prot_Q6CX23 → glyceraldehyde 3-phosphate + NAD + phosphate  (cytoplasm)
   Genes: G3P2_KLULA

28. transaldolase (No1)
   glyceraldehyde 3-phosphate + sedoheptulose 7-phosphate + 1.213e-05 prot_P34214 → D-erythrose 4-phosphate + D-fructose 6-phosphate  (cytoplasm)
   Genes: TAL1_KLULA

29. transketolase 2 (No1)
   D-erythrose 4-phosphate + D-xylulose 5-phosphate + 2.851e-06 prot_Q12630 → D-fructose 6-phosphate + glyceraldehyde 3-phosphate  (cytoplasm)
   Genes: TKT1_KLULA

30. phosphofructokinase (arm)
   ATP + D-fructose 6-phosphate → pmet_r_0886  (cytoplasm)
   Genes: PFKA2_KLULA or PFKA1_KLULA

31. phosphofructokinase (No1)
   pmet_r_0886 + 7.7809e-07 prot_Q03216 → ADP + D-fructose 1,6-bisphosphate + H+  (cytoplasm)
   Genes: PFKA2_KLULA

32. fructose-bisphosphatase (No1)
   D-fructose 1,6-bisphosphate + H2O + 5.6689e-05 prot_Q05079 → D-fructose 6-phosphate + phosphate  (cytoplasm)
   Genes: F16P_KLULA

33. glucose-6-phosphate isomerase (reversible) (No1)
   D-fructose 6-phosphate + 4.2735e-07 prot_P12341 → D-glucose 6-phosphate  (cytoplasm)
   Genes: G6PI_KLULA

34. glucose 6-phosphate dehydrogenase (No1)
   D-glucose 6-phosphate + NADP(+) + 4.8648e-07 prot_P48828 → 6-O-phosphono-D-glucono-1,5-lactone + H+ + NADPH  (cytoplasm)
   Genes: G6PD_KLULA

35. 6-phosphogluconolactonase, EC 3.1.1.31
   6-O-phosphono-D-glucono-1,5-lactone + H2O → 6-phospho-D-gluconate + H+  (cytoplasm)
   Genes: KLLA0_A05390g [Q6CXV1_KLULA]

36. phosphogluconate dehydrogenase (No1)
   6-phospho-D-gluconate + NADP(+) + 3.8052e-06 prot_F2Z6B1 → CO2 + D-ribulose 5-phosphate + NADPH  (cytoplasm)
   Genes: F2Z6B1_KLULA

37. ribose-5-phosphate isomerase (No1)
   D-ribulose 5-phosphate + 0.00013889 prot_Q6CTD5 → ribose-5-phosphate  (cytoplasm)
   Genes: RPIA_KLULA

38. phosphoribosylpyrophosphate synthetase, EC 2.7.6.1
   ATP + ribose-5-phosphate → AMP + H+ + PRPP  (cytoplasm)
   Genes: (Q6CWN3_KLULA and KLLA0_E20373g [Q6CMG7_KLULA]) or (Q6CWN3_KLULA and Q6CIL4_KLULA) or (KLLA0_E20373g [Q6CMG7_KLULA] and Q6CUL8_KLULA)

39. transketolase 1 (No1)
   D-xylulose 5-phosphate + ribose-5-phosphate + 2.851e-06 prot_Q12630 → glyceraldehyde 3-phosphate + sedoheptulose 7-phosphate  (cytoplasm)
   Genes: TKT1_KLULA

40. fructose-bisphosphate aldolase (reversible) (No1)
   dihydroxyacetone phosphate + glyceraldehyde 3-phosphate + 0.13889 prot_Q9C2U0 → D-fructose 1,6-bisphosphate  (cytoplasm)
   Genes: ALF_KLULA

41. fructose-bisphosphate aldolase (No1)
   D-fructose 1,6-bisphosphate + 4.3066e-06 prot_Q9C2U0 → dihydroxyacetone phosphate + glyceraldehyde 3-phosphate  (cytoplasm)
   Genes: ALF_KLULA

42. D-fructose 1-phosphate D-glyceraldehyde-3-phosphate-lyase (reversible) (No1)
   D-glyceraldehyde + dihydroxyacetone phosphate + 0.13889 prot_Q9C2U0 → D-fructose 1-phosphate  (cytoplasm)
   Genes: ALF_KLULA

43. D-fructose 1-phosphate D-glyceraldehyde-3-phosphate-lyase (No1)
   D-fructose 1-phosphate + 4.5687e-05 prot_Q9C2U0 → D-glyceraldehyde + dihydroxyacetone phosphate  (cytoplasm)
   Genes: ALF_KLULA

44. sedoheptulose 1,7-bisphosphate D-glyceraldehyde-3-phosphate-lyase (reversible) (No1)
   D-erythrose 4-phosphate + dihydroxyacetone phosphate + 0.13889 prot_Q9C2U0 → sedoheptulose 1,7-bisphosphate  (cytoplasm)
   Genes: ALF_KLULA

45. sedoheptulose bisphosphatase, EC 3.1.3.37
   sedoheptulose 1,7-bisphosphate → phosphate + sedoheptulose 7-phosphate  (cytoplasm)
   Genes: Q6CN66_KLULA

46. phosphofructokinase (s7p) (arm)
   ATP + sedoheptulose 7-phosphate → pmet_r_0887  (cytoplasm)
   Genes: PFKA2_KLULA or PFKA1_KLULA

47. phosphofructokinase (s7p) (No1)
   7.7809e-07 prot_Q03216 + pmet_r_0887 → ADP + H+ + sedoheptulose 1,7-bisphosphate  (cytoplasm)
   Genes: PFKA2_KLULA

48. sedoheptulose 1,7-bisphosphate D-glyceraldehyde-3-phosphate-lyase (No1)
   sedoheptulose 1,7-bisphosphate + 0.092593 prot_Q9C2U0 → D-erythrose 4-phosphate + dihydroxyacetone phosphate  (cytoplasm)
   Genes: ALF_KLULA

49. transaldolase (reversible) (No1)
   D-erythrose 4-phosphate + D-fructose 6-phosphate + 1.213e-05 prot_P34214 → glyceraldehyde 3-phosphate + sedoheptulose 7-phosphate  (cytoplasm)
   Genes: TAL1_KLULA

50. transketolase 1 (reversible) (No1)
   glyceraldehyde 3-phosphate + sedoheptulose 7-phosphate + 2.851e-06 prot_Q12630 → D-xylulose 5-phosphate + ribose-5-phosphate  (cytoplasm)
   Genes: TKT1_KLULA

51. ribulose 5-phosphate 3-epimerase (reversible) (No1)
   D-xylulose 5-phosphate + 2.1368e-07 prot_Q6CN60 → D-ribulose 5-phosphate  (cytoplasm)
   Genes: Q6CN60_KLULA

52. ribulose 5-phosphate 3-epimerase (No1)
   D-ribulose 5-phosphate + 2.1368e-07 prot_Q6CN60 → D-xylulose 5-phosphate  (cytoplasm)
   Genes: Q6CN60_KLULA

53. ribose-5-phosphate isomerase (reversible) (No1)
   ribose-5-phosphate + 8.0749e-08 prot_Q6CTD5 → D-ribulose 5-phosphate  (cytoplasm)
   Genes: RPIA_KLULA

54. transketolase 2 (reversible) (No1)
   D-fructose 6-phosphate + glyceraldehyde 3-phosphate + 2.851e-06 prot_Q12630 → D-erythrose 4-phosphate + D-xylulose 5-phosphate  (cytoplasm)
   Genes: TKT1_KLULA

55. triose-phosphate isomerase (reversible) (No1)
   glyceraldehyde 3-phosphate + 1.6633e-08 prot_Q6CJG5 → dihydroxyacetone phosphate  (cytoplasm)
   Genes: TPIS_KLULA

56. phosphofructokinase (s7p) (No2)
   7.7809e-07 prot_Q03215 + pmet_r_0887 → ADP + H+ + sedoheptulose 1,7-bisphosphate  (cytoplasm)
   Genes: PFKA1_KLULA

57. glucose-6-phosphate isomerase (No1)
   D-glucose 6-phosphate + 2.7778e-07 prot_P12341 → D-fructose 6-phosphate  (cytoplasm)
   Genes: G6PI_KLULA

58. phosphofructokinase (No2)
   pmet_r_0886 + 7.7809e-07 prot_Q03215 → ADP + D-fructose 1,6-bisphosphate + H+  (cytoplasm)
   Genes: PFKA1_KLULA

59. phosphoglycerate mutase (reversible) (No2)
   5.2411e-07 prot_Q6CNK3 + pmet_r_0893_REV → 3-phosphonato-D-glycerate(3-)  (cytoplasm)
   Genes: Q6CNK3_KLULA

60. fumarase, cytoplasmic (reversible), EC 4.2.1.2
   (S)-malate → fumarate + H2O  (cytoplasm)
   Genes: Q6CSH7_KLULA

61. fumarase, cytoplasmic, EC 4.2.1.2
   fumarate + H2O → (S)-malate  (cytoplasm)
   Genes: Q6CSH7_KLULA

62. aspartate transaminase (No2)
   pmet_r_0216 + 8.6266e-07 prot_Q6CK45 → L-glutamate + oxaloacetate  (cytoplasm)
   Genes: Q6CK45_KLULA

63. aspartate transaminase (reversible) (No2)
   4.8393e-07 prot_Q6CK45 + pmet_r_0216_REV → 2-oxoglutarate + L-aspartate  (cytoplasm)
   Genes: Q6CK45_KLULA

64. phosphoserine phosphatase (L-serine), EC 3.1.3.3
   3-phospho-serine + H2O → L-serine + phosphate  (cytoplasm)
   Genes: Q6CN02_KLULA

65. L-serine deaminase, EC 4.3.1.17, 4.3.1.19
   L-serine → ammonium + pyruvate  (cytoplasm)
   Genes: Q6CV26_KLULA or KLLA0_E01805g [Q6CPW0_KLULA]

66. glycine hydroxymethyltransferase (arm)
   L-serine + THF → pmet_r_0502  (cytoplasm)
   Genes: GLYM_KLULA or Q6CKQ4_KLULA

67. glycine hydroxymethyltransferase (No1)
   pmet_r_0502 + 1.8519e-05 prot_Q6CLQ5 → 5,10-methylenetetrahydrofolate + H2O + L-glycine  (cytoplasm)
   Genes: GLYM_KLULA

68. 5,10-methylenetetrahydrofolate reductase (NADPH) (arm)
   5,10-methylenetetrahydrofolate + 2 H+ + NADPH → pmet_r_0080  (cytoplasm)
   Genes: Q6CKM1_KLULA or Q6CR34_KLULA

69. 5,10-methylenetetrahydrofolate reductase (NADPH) (No1)
   pmet_r_0080 + 1.7361e-06 prot_Q6CKM1 → 5-methyltetrahydrofolate + NADP(+)  (cytoplasm)
   Genes: Q6CKM1_KLULA

70. isocitrate dehydrogenase (NADP) (arm)
   isocitrate + NADP(+) → pmet_r_0659  (cytoplasm)
   Genes: Q6CWK6_KLULA or Q6CKA1_KLULA

71. isocitrate dehydrogenase (NADP) (No1)
   pmet_r_0659 + 4.7646e-06 prot_Q6CWK6 → 2-oxoglutarate + CO2 + NADPH  (cytoplasm)
   Genes: Q6CWK6_KLULA

72. isocitrate dehydrogenase (NADP) (No2)
   pmet_r_0659 + 4.7646e-06 prot_Q6CKA1 → 2-oxoglutarate + CO2 + NADPH  (cytoplasm)
   Genes: Q6CKA1_KLULA

73. 5,10-methylenetetrahydrofolate reductase (NADPH) (No2)
   pmet_r_0080 + 1.7361e-06 prot_Q6CR34 → 5-methyltetrahydrofolate + NADP(+)  (cytoplasm)
   Genes: Q6CR34_KLULA

74. glycine hydroxymethyltransferase (reversible) (arm)
   5,10-methylenetetrahydrofolate + H2O + L-glycine → pmet_r_0502_REV  (cytoplasm)
   Genes: GLYM_KLULA or Q6CKQ4_KLULA

75. glycine hydroxymethyltransferase (reversible) (No1)
   1.7581e-05 prot_Q6CLQ5 + pmet_r_0502_REV → L-serine + THF  (cytoplasm)
   Genes: GLYM_KLULA

76. glycine hydroxymethyltransferase (reversible) (No2)
   1.7581e-05 prot_Q6CKQ4 + pmet_r_0502_REV → L-serine + THF  (cytoplasm)
   Genes: Q6CKQ4_KLULA

77. glycine hydroxymethyltransferase (No2)
   pmet_r_0502 + 1.8519e-05 prot_Q6CKQ4 → 5,10-methylenetetrahydrofolate + H2O + L-glycine  (cytoplasm)
   Genes: Q6CKQ4_KLULA

78. L-threonine deaminase, EC 4.3.1.17, 4.3.1.19
   L-threonine → 2-oxobutanoate + ammonium  (cytoplasm)
   Genes: Q6CV26_KLULA or KLLA0_E01805g [Q6CPW0_KLULA]

79. methylisocitrate lyase, EC 4.1.3.30
   (2S,3R)-3-hydroxybutane-1,2,3-tricarboxylic acid → pyruvate + succinate  (mitochondrion)
   Genes: Q6CNB1_KLULA

80. L-alanine transaminase (reversible), EC 2.6.1.2
   L-glutamate + pyruvate → 2-oxoglutarate + L-alanine  (mitochondrion)
   Genes: KLLA0_F19162g [Q6CJE9_KLULA]

81. L-alanine transaminase, EC 2.6.1.2
   2-oxoglutarate + L-alanine → L-glutamate + pyruvate  (mitochondrion)
   Genes: KLLA0_F19162g [Q6CJE9_KLULA]

82. aspartate transaminase (No1)
   L-glutamate [mitochondrion] + oxaloacetate [mitochondrion] + 4.8393e-07 prot_Q6CK45 [cytoplasm] → 2-oxoglutarate [mitochondrion] + L-aspartate [mitochondrion]
   Genes: Q6CK45_KLULA

83. L-erythro-4-hydroxyglutamate:2-oxoglutarate aminotransferase (No1)
   2-oxoglutarate [mitochondrion] + erythro-4-hydroxy-L-glutamic acid [mitochondrion] + 8.6266e-07 prot_Q6CK45 [cytoplasm] → 4-hydroxy-2-oxoglutarate [mitochondrion] + L-glutamate [mitochondrion]
   Genes: Q6CK45_KLULA

84. oxoglutarate dehydrogenase (lipoamide) (No1)
   2-oxoglutarate [mitochondrion] + H+ [mitochondrion] + lipoamide [mitochondrion] + 4.2801e-07 prot_Q6CR80 [cytoplasm] + 4.2801e-07 prot_Q6CLA7 [cytoplasm] + 4.2801e-07 prot_Q6CQK0 [cytoplasm] → CO2 [mitochondrion] + S(8)-succinyldihydrolipoamide [mitochondrion]
   Genes: Q6CQK0_KLULA and Q6CR80_KLULA and Q6CLA7_KLULA

85. oxoglutarate dehydrogenase (dihydrolipoamide S-succinyltransferase) (No1)
   CoA [mitochondrion] + S(8)-succinyldihydrolipoamide [mitochondrion] + 3.0899e-07 prot_Q6CR80 [cytoplasm] + 3.0899e-07 prot_Q6CLA7 [cytoplasm] + 3.0899e-07 prot_Q6CQK0 [cytoplasm] → dihydrolipoamide [mitochondrion] + succinyl-CoA [mitochondrion]
   Genes: Q6CQK0_KLULA and Q6CR80_KLULA and Q6CLA7_KLULA

86. glycine-cleavage complex (lipoamide) (arm)
   dihydrolipoamide + NAD → pmet_r_0505  (mitochondrion)
   Genes: (Q6CY31_KLULA and Q6CW56_KLULA and Q6CR80_KLULA and Q6CR09_KLULA) or (Q6CQK0_KLULA and Q6CR80_KLULA and Q6CLA7_KLULA)

87. glycine-cleavage complex (lipoamide) (No1)
   3.0899e-07 prot_Q6CR09 [cytoplasm] + 3.0899e-07 prot_Q6CR80 [cytoplasm] + 3.0899e-07 prot_Q6CW56 [cytoplasm] + 3.0899e-07 prot_Q6CY31 [cytoplasm] + pmet_r_0505 [mitochondrion] → H+ [mitochondrion] + lipoamide [mitochondrion] + NADH [mitochondrion]
   Genes: Q6CY31_KLULA and Q6CW56_KLULA and Q6CR80_KLULA and Q6CR09_KLULA

88. glycine-cleavage complex (lipoamide) (No1)
   H+ [mitochondrion] + L-glycine [mitochondrion] + lipoamide [mitochondrion] + 4.2801e-07 prot_Q6CR09 [cytoplasm] + 4.2801e-07 prot_Q6CR80 [cytoplasm] + 4.2801e-07 prot_Q6CW56 [cytoplasm] + 4.2801e-07 prot_Q6CY31 [cytoplasm] → CO2 [mitochondrion] + S(8)-aminomethyldihydrolipoamide [mitochondrion]
   Genes: Q6CY31_KLULA and Q6CW56_KLULA and Q6CR80_KLULA and Q6CR09_KLULA

89. glycine-cleavage system (lipoamide) (No1)
   S(8)-aminomethyldihydrolipoamide [mitochondrion] + THF [mitochondrion] + 3.0899e-07 prot_Q6CR09 [cytoplasm] + 3.0899e-07 prot_Q6CR80 [cytoplasm] + 3.0899e-07 prot_Q6CW56 [cytoplasm] + 3.0899e-07 prot_Q6CY31 [cytoplasm] → 5,10-methylenetetrahydrofolate [mitochondrion] + ammonium [mitochondrion] + dihydrolipoamide [mitochondrion]
   Genes: Q6CY31_KLULA and Q6CW56_KLULA and Q6CR80_KLULA and Q6CR09_KLULA

90. glycine hydroxymethyltransferase (reversible) (arm)
   5,10-methylenetetrahydrofolate + H2O + L-glycine → pmet_r_0503_REV  (mitochondrion)
   Genes: GLYM_KLULA or Q6CKQ4_KLULA

91. glycine hydroxymethyltransferase (reversible) (No1)
   1.7581e-05 prot_Q6CLQ5 [cytoplasm] + pmet_r_0503_REV [mitochondrion] → L-serine [mitochondrion] + THF [mitochondrion]
   Genes: GLYM_KLULA

92. glycine hydroxymethyltransferase (arm)
   L-serine + THF → pmet_r_0503  (mitochondrion)
   Genes: GLYM_KLULA or Q6CKQ4_KLULA

93. glycine hydroxymethyltransferase (No1)
   1.8519e-05 prot_Q6CLQ5 [cytoplasm] + pmet_r_0503 [mitochondrion] → 5,10-methylenetetrahydrofolate [mitochondrion] + H2O [mitochondrion] + L-glycine [mitochondrion]
   Genes: GLYM_KLULA

94. glycine cleavage system (No1)
   L-glycine [mitochondrion] + NAD [mitochondrion] + THF [mitochondrion] + 3.0899e-07 prot_Q6CR09 [cytoplasm] + 3.0899e-07 prot_Q6CR80 [cytoplasm] + 3.0899e-07 prot_Q6CW56 [cytoplasm] + 3.0899e-07 prot_Q6CY31 [cytoplasm] → 5,10-methylenetetrahydrofolate [mitochondrion] + ammonium [mitochondrion] + CO2 [mitochondrion] + NADH [mitochondrion]
   Genes: Q6CY31_KLULA and Q6CW56_KLULA and Q6CR80_KLULA and Q6CR09_KLULA

95. glycine-cleavage complex (lipoylprotein) (No1)
   H+ [mitochondrion] + L-glycine [mitochondrion] + lipoylprotein [mitochondrion] + 3.0899e-07 prot_Q6CR09 [cytoplasm] + 3.0899e-07 prot_Q6CR80 [cytoplasm] + 3.0899e-07 prot_Q6CW56 [cytoplasm] + 3.0899e-07 prot_Q6CY31 [cytoplasm] → CO2 [mitochondrion] + S(8)-aminomethyldihydrolipoylprotein [mitochondrion]
   Genes: Q6CY31_KLULA and Q6CW56_KLULA and Q6CR80_KLULA and Q6CR09_KLULA

96. glycine-cleavage complex (lipoylprotein) (No1)
   S(8)-aminomethyldihydrolipoylprotein [mitochondrion] + THF [mitochondrion] + 3.0899e-07 prot_Q6CR09 [cytoplasm] + 3.0899e-07 prot_Q6CR80 [cytoplasm] + 3.0899e-07 prot_Q6CW56 [cytoplasm] + 3.0899e-07 prot_Q6CY31 [cytoplasm] → 5,10-methylenetetrahydrofolate [mitochondrion] + ammonium [mitochondrion] + dihydrolipoylprotein [mitochondrion]
   Genes: Q6CY31_KLULA and Q6CW56_KLULA and Q6CR80_KLULA and Q6CR09_KLULA

97. glycine-cleavage complex (lipoylprotein) (No1)
   dihydrolipoylprotein [mitochondrion] + NAD [mitochondrion] + 3.0899e-07 prot_Q6CR09 [cytoplasm] + 3.0899e-07 prot_Q6CR80 [cytoplasm] + 3.0899e-07 prot_Q6CW56 [cytoplasm] + 3.0899e-07 prot_Q6CY31 [cytoplasm] → H+ [mitochondrion] + lipoylprotein [mitochondrion] + NADH [mitochondrion]
   Genes: Q6CY31_KLULA and Q6CW56_KLULA and Q6CR80_KLULA and Q6CR09_KLULA

98. glycine hydroxymethyltransferase (No2)
   1.8519e-05 prot_Q6CKQ4 [cytoplasm] + pmet_r_0503 [mitochondrion] → 5,10-methylenetetrahydrofolate [mitochondrion] + H2O [mitochondrion] + L-glycine [mitochondrion]
   Genes: Q6CKQ4_KLULA

99. glycine hydroxymethyltransferase (reversible) (No2)
   1.7581e-05 prot_Q6CKQ4 [cytoplasm] + pmet_r_0503_REV [mitochondrion] → L-serine [mitochondrion] + THF [mitochondrion]
   Genes: Q6CKQ4_KLULA

100. glycine-cleavage complex (lipoamide) (No2)
   3.0899e-07 prot_Q6CR80 [cytoplasm] + pmet_r_0505 [mitochondrion] + 3.0899e-07 prot_Q6CLA7 [cytoplasm] + 3.0899e-07 prot_Q6CQK0 [cytoplasm] → H+ [mitochondrion] + lipoamide [mitochondrion] + NADH [mitochondrion]
   Genes: Q6CQK0_KLULA and Q6CR80_KLULA and Q6CLA7_KLULA